# Asparagine Biosynthesis (SMP0395265)

Organism: Pseudoflavonifractor capillosus ATCC 29799
Category: Metabolite Pathway / Metabolic
Propagated by homology from SMP0000833

## Summary
Asparagine is an amino acid used in protein synthesis, specifically the biosynthesis of glycoproteins. In E.coli, L-asparagine can be synthesized from L-aspartic acid by either utilizing asparagine synthetase B with L-glutamine or ammonia. Both reactions are driven by ATP however the reaction with ammonia utilizes both asparagine synthetase B and aspartate-ammonia ligase.

## Proteins
Aspartate--ammonia ligase; Beta-galactosidase

## Genes in the diagram
BACCAP_03965, asnA, BACCAP_04105, BACCAP_00366, BACCAP_00163

## Compounds and other labels in the diagram
Adenosine monophosphate; Adenosine triphosphate; Ammonium; Hydrogen Ion; L-Asparagine; L-Aspartic acid; L-Glutamic acid; L-Glutamine; Oxalacetic acid; Oxoglutaric acid; Protein; Pyrophosphate; Water

## Reactions among these elements
1. L-Asparagine + Water => L-Aspartic acid + Ammonium; catalysed by asparaginase